nitrate reduction VII (denitrification) in Roseitalea porphyridii
Subsystem of Roseitalea-porphyridii (paromita98/RECONSTRUCTION-OF-GENOME-SCALE-METABOLIC-MODEL), a genome-scale metabolic model of Roseitalea porphyridii. It holds 4 reactions and 1 gene.

reaction | equation | compartment | EC | gene rule | PMID
nitric-oxide:ferricytochrome-c oxidoreductase | 2 H+ [cytosol] + Cytochrome c2+ [cytosol] + Nitrite [extracellular space] → Cytochrome c3+ [cytosol] + H2O [extracellular space] + NO [extracellular space] | several | 1.7.2.1, 1.9.3.2 | NZ_CP036532_1_3267617_3266613 | -
nitric-oxide:ferricytochrome-c2 oxidoreductase | 2 H+ + Nitrite + Ferrocytochrome c2 → H2O + NO + Ferricytochrome c2 | cytosol | 1.7.2.1, 1.9.3.2 | NZ_CP036532_1_3267617_3266613 | -
nitric-oxide:oxidized azurin oxidoreductase | 2 H+ + Nitrite + Reduced azurin → H2O + NO + Oxidized azurin | cytosol | 1.7.2.1, 1.9.3.2 | NZ_CP036532_1_3267617_3266613 | -
Nitrite reductase (NO forming) | 2 H+ + Nitrite + Cytochrome c2+ → H2O + Cytochrome c3+ + NO | cytosol | 1.7.2.1, 1.9.3.2 | NZ_CP036532_1_3267617_3266613 | -